Organism: Pontimonas salivibrio CL-TW6, genome GCF_002950575.1 (Actinomycetota); 7 of 12 orthologous groups of one pathway present.

- ribA, GTP cyclohydrolase II (COG0807; EC 3.5.4.25): C3B54_RS08245 (WP_104914073.1, 427 aa)
- RibD1, Diaminohydroxyphosphoribosylaminopyrimidine deaminase (COG0117; EC 3.5.4.26): C3B54_RS08235 (WP_104914071.1, 348 aa)
- RibD2, 5-amino-6-(5-phosphoribosylamino)uracil reductase (COG1985; EC 1.1.1.193): C3B54_RS03430 (WP_211286328.1, 262 aa), C3B54_RS04675 (WP_104913463.1, 249 aa), C3B54_RS08235 (WP_104914071.1, 348 aa)
- RibB, 3,4-dihydroxy-2-butanone 4-phosphate synthase (COG0108; EC 4.1.99.12): C3B54_RS08245 (WP_104914073.1, 427 aa)
- RibE, 6,7-dimethyl-8-ribityllumazine synthase (COG0054; EC 2.5.1.78): C3B54_RS08250 (WP_104914074.1, 158 aa)
- RibC, Riboflavin synthase (COG0307; EC 2.5.1.9): C3B54_RS08240 (WP_104914072.1, 201 aa)
- RibF1, FAD synthase (COG0196; EC 2.7.7.2): C3B54_RS03960 (WP_104913344.1, 313 aa)
Not found in this genome: gch3 (COG2429), ArfB (COG1402), RibCA (COG1731), RifK (COG1339), RibL (COG0615)

Pathway or system: Riboflavin/FAD biosynthesis.
